AGORA2 Lactobacillus vaginalis ERR2221166: Purine synthesis
Organism: Lactobacillus vaginalis ERR2221166
11 reactions and 13 genes.
Reactions are grouped by the subsystem they have in other AGORA2 strains.

- N6-(1,2-Dicarboxyethyl)-AMP <=> AMP + Fumarate in the cytoplasm. adenylsuccinate lyase (EC 4.3.2.2), encoded by ERR2221166.contigs.RAST.CDS.442. Rhea 16856; KEGG R01083; MetaNetX MNXR95493.
- (S)-2-[5-Amino-1-(5-phospho-D-ribosyl)imidazole-4-carboxamido]succinate <=> 5-Amino-1-(5-Phospho-D-ribosyl)imidazole-4-carboxamide + Fumarate in the cytoplasm. adenylosuccinate lyase (EC 4.3.2.2), encoded by ERR2221166.contigs.RAST.CDS.442. MetaNetX MNXR95494.
- 10-Formyltetrahydrofolate + 5-Amino-1-(5-Phospho-D-ribosyl)imidazole-4-carboxamide <=> 5-Formamido-1-(5-phospho-D-ribosyl)imidazole-4-carboxamide + 5,6,7,8-Tetrahydrofolate in the cytoplasm. Phosphoribosylaminoimidazolecarboxamide Formyltransferase (EC 2.1.2.3), encoded by ERR2221166.contigs.RAST.CDS.429 and ERR2221166.contigs.RAST.CDS.429. Rhea 22195; KEGG R04560; MetaNetX MNXR95639.
- H2O + IMP <=> 5-Formamido-1-(5-phospho-D-ribosyl)imidazole-4-carboxamide in the cytoplasm. IMP Cyclohydrolase (EC 2.1.2.3, 3.5.4.10), encoded by ERR2221166.contigs.RAST.CDS.429 and ERR2221166.contigs.RAST.CDS.429. Rhea 18448; KEGG R01127; MetaNetX MNXR100783.
- L-glutamine + H2O + 5-Phospho-alpha-D-ribose 1-diphosphate => L-glutamate + Diphosphate + 5-Phospho-beta-D-ribosylamine in the cytoplasm. Glutamine Phosphoribosyldiphosphate Amidotransferase (EC 2.4.2.14), encoded by ERR2221166.contigs.RAST.CDS.432. Rhea 14908; KEGG R01072; MetaNetX MNXR100287.
- ATP + Glycine + 5-Phospho-beta-D-ribosylamine => ADP + N1-(5-Phospho-D-ribosyl)glycinamide + H+ + phosphate in the cytoplasm. phosphoribosylglycinamide synthetase (EC 6.3.4.13), encoded by ERR2221166.contigs.RAST.CDS.428. MetaNetX MNXR69784.
- 10-Formyltetrahydrofolate + N1-(5-Phospho-D-ribosyl)glycinamide => N2-Formyl-N1-(5-phospho-D-ribosyl)glycinamide + H+ + 5,6,7,8-Tetrahydrofolate in the cytoplasm. phosphoribosylglycinamide formyltransferase, irreversible (EC 2.1.2.2), encoded by ERR2221166.contigs.RAST.CDS.430. MetaNetX MNXR2551.
- ATP + N2-Formyl-N1-(5-phospho-D-ribosyl)glycinamide + L-glutamine + H2O => ADP + 2-(Formamido)-N1-(5-phospho-D-ribosyl)acetamidine + L-glutamate + H+ + phosphate in the cytoplasm. Phosphoribosylformylglycinamidine Synthase (EC 6.3.5.3), encoded by ERR2221166.contigs.RAST.CDS.433 and ERR2221166.contigs.RAST.CDS.435 and ERR2221166.contigs.RAST.CDS.434. MetaNetX MNXR103165.
- ATP + 2-(Formamido)-N1-(5-phospho-D-ribosyl)acetamidine => ADP + 5-amino-1-(5-phospho-D-ribosyl)imidazole + 2 H+ + phosphate in the cytoplasm. phosphoribosylaminoimidazole synthase (EC 6.3.3.1), encoded by ERR2221166.contigs.RAST.CDS.431. MetaNetX MNXR103157.
- 5-amino-1-(5-phospho-D-ribosyl)imidazole + ATP + Bicarbonate => 5-amino-1-(5-phospho-D-ribosyl)imidazole-4-carboxylate + ADP + H+ + phosphate in the cytoplasm. Phosphoribosylaminoimidazole carboxylase (EC 4.1.1.21), encoded by ERR2221166.contigs.RAST.CDS.444 and (ERR2221166.contigs.RAST.CDS.1453 or ERR2221166.contigs.RAST.CDS.443). MetaNetX MNXR79878.
- 5-amino-1-(5-phospho-D-ribosyl)imidazole-4-carboxylate + L-aspartate + ATP => (S)-2-[5-Amino-1-(5-phospho-D-ribosyl)imidazole-4-carboxamido]succinate + ADP + H+ + phosphate in the cytoplasm. phosphoribosylaminoimidazolesuccinocarboxamide synthase (EC 6.3.2.6), encoded by ERR2221166.contigs.RAST.CDS.436. MetaNetX MNXR103158.